Cadherin signaling - Labeo rohita (rohu)
KEGG pathway lroh04519
Organism: Labeo rohita (rohu) (Eukaryotes > Animals > Fishes > Cypriniformes)
Genes are placed on KEGG's reference pathway by orthology. The organism may not use every step.

## Interactions and regulation (reference wiring, genes placed by orthology)
- The complex of wasf1 + abi2b/abi2a + brk1 + nckap1/nckap1l + cyfip1/cyfip2 activates arpc5b group (arpc5b, arpc5lb, arpc5la, arpc5a, arpc4, arpc4l, arpc3, arpc1a, arpc1b, actr3b, actr3, actr2b, actr2a, arpc2, zgc:86896, zgc:101810).
- arpc5b group activates actb1/actb2.
- wnt16 group (wnt16, wnt4, wnt4b, wnt1, wnt2ba, wnt2bb, wnt2, wnt3a, wnt3, wnt5b, wnt5a, wnt6a, wnt6b, wnt7ab, wnt7bb, wnt7ba, wnt7aa, wnt8b, wnt8a, wnt10b, wnt10a, wnt11f2, wnt11, wnt9a, wnt9b, 127176574 [WNT8]) activates the complex of lrp5/lrp6 + fzd9a group (fzd9a, fzd10, fzd9b, fzd2, fzd8a, fzd5, fzd8b, fzd3b, fzd3a, fzd7b, fzd7a, fzd1, fzd4, fzd6).
- The complex of lrp5/lrp6 + fzd9a group activates dvl3a group (dvl3a, dvl1a, dvl2, dvl1b, 127180864 [DVL]).
- dvl3a group inhibits the complex of gsk3bb/gsk3ba + axin1/axin2 + apc/apc2.
- cdh2 group (cdh2, cdh4, cdh5, cdh7a, cdh10a, cdh11, cdh12b, cdh12a, cdh13, cdh15, cdh16, cdh17, cdh26.1, cdh23, cdh22, cdh31, 127161065 [CDH2], 127155422 [CDH7], 127174426 [CDH10], 127174365 [CDH18], 127157561 [CDH1]) dissociates from ctnnd1/ctnnd2a/ctnnd2b and ctnnb1/127181728 [CTNNB1].
- ctnnd1/ctnnd2a/ctnnd2b activates vav2 group (vav2, vav3a, vav3b, 127164113 [VAV]).
- ctnnd1/ctnnd2a/ctnnd2b inhibits rhoac group (rhoac, rhoca, rhoaa, rhoab, 127157396 [RHOA]).
- vav2 group activates cdc42l2/cdc42/cdc42l and rac1b group (rac1b, rac1a, rac2, rac3a, rac3b, 127158366 [RAC1], 127164254 [RAC1], 127168243 [RAC1], 127178200 [RAC1]).
- rhoac group activates rock1/rock2a/rock2b.
- rock1/rock2a/rock2b indirectly activates chuk/ikbkb/ikbkg.
- chuk/ikbkb/ikbkg activates nfkbiab/nfkbiaa by phosphorylation.
- nfkbiab/nfkbiaa dissociates from the complex of nfkb1 + rela.
- ctnnb1/127181728 [CTNNB1] indirectly activates ctnnb1/127181728 [CTNNB1].
- ctnnb1/127181728 [CTNNB1] dissociates from ctnna2/ctnna1.
- ctnnb1/127181728 [CTNNB1] activates the complex of lef1 group (lef1, tcf7, tcf7l2, tcf7l1b, tcf7l1a) + crebbpa group (crebbpa, crebbpb, ep300b, ep300a).
- ctnna2/ctnna1 inhibits chuk/ikbkb/ikbkg.
- gsk3bb/gsk3ba inhibits ctnnb1/127181728 [CTNNB1] by phosphorylation.
- The complex of pcdh2a39/127171680 [PCDHA] + 127171683 [PCDHB] inhibits ptk2ba/ptk2bb and ptk2ab/ptk2aa.
- ptk2ba/ptk2bb inhibits rac1b group.
- ptk2ba/ptk2bb inhibits gsk3bb/gsk3ba by phosphorylation.
- rac1b group activates wasf1.
- axin1/axin2 activates the complex of gsk3bb/gsk3ba + apc/apc2 + csnk1a1.
- ppp1r1b inhibits ppp1caa group (ppp1caa, ppp1cc, ppp1cab, ppp1cb, 127168285 [PPP1C]).
- cdh2 group binds ctnnb1/127181728 [CTNNB1], jupa/jupb and ctnnd1/ctnnd2a/ctnnd2b.
- cdh2 group activates egfra/erbb2/127156110 [EGFR], fgfr1a/fgfr1b, met, flt4/kdr, igf1rb/igf1ra and pdgfra/pdgfrb.
- ctnnd1/ctnnd2a/ctnnd2b activates arhgap35b/arhgap35a.
- arhgap35b/arhgap35a inhibits rhoac group.
- jupa/jupb binds ctnna2/ctnna1.
- ctnna2/ctnna1 binds ajuba/limd1a/wtip, actb1/actb2 and afdna group (afdna, lima1a, lima1b, tjp1b, tjp1a, vclb, vcla, actn1, actn4, 127179878 [FMN1]).
- ctnna2/ctnna1 activates the complex of wwc1 + nf2b/127157654 [NF2].
- ajuba/limd1a/wtip indirectly activates the complex of tead3a group (tead3a, tead1a, tead3b, tead1b, 127156488 [TEAD]) + yap1/wwtr1.
- ajuba/limd1a/wtip inhibits the complex of lats1/lats2 + mob1bb/mob1a/mob1ba.
- The complex of lats1/lats2 + mob1bb/mob1a/mob1ba inhibits the complex of tead3a group + yap1/wwtr1 by phosphorylation.
- afdna group binds actb1/actb2.
- ctnnb1/127181728 [CTNNB1] binds ctnna2/ctnna1.
- wwc1 activates the complex of lats1/lats2 + mob1bb/mob1a/mob1ba.
- nf2b/127157654 [NF2] activates the complex of sav1 + stk3.
- The complex of sav1 + stk3 activates lats1/lats2 by phosphorylation.
- pcdh7a group (pcdh7a, pcdh7b, pcdh1a, pcdh20, pcdh20l, pcdh11, pcdh1b, 127166460 [PCDHD1]) inhibits ppp1caa group and ctnnb1/127181728 [CTNNB1].
- pcdh12 group (pcdh12, pcdh10a, pcdh18a, pcdh8.2, pcdh8.1, pcdh17, pcdh19, pcdh10b, pcdh18b, 127168747 [PCDH12_17_18], 127172469 [PCDH12_17_18], si:ch73-233f7.1) indirectly activates the complex of gsk3bb/gsk3ba + apc/apc2 + csnk1a1.
- pcdh12 group activates taok1b group (taok1b, taok2a, taok3a, taok3b, taok2b, taok1a).
- pcdh12 group binds cdh2/cdh11/127161065 [CDH2].
- mapk12b group (mapk12b, mapk11, mapk13, mapk14a, mapk14b, mapk12a, zgc:171775) activates the complex of cdh2/127161065 [CDH2] + pcdh12 group + taok1b group.
- egfra/erbb2/127156110 [EGFR] indirectly activates rras group (rras, rras2, mrasb, mrasa, hrasa, hrasb, kras, nras, zgc:55558).
- rras group activates raf1a/raf1b.
- raf1a/raf1b activates map2k1/map2k2b/map2k2a by phosphorylation.
- map2k1/map2k2b/map2k2a activates mapk3/mapk1 by phosphorylation.
- pcdh12 group binds cdh2/127161065 [CDH2] and the complex of wasf1 + abi2b/abi2a + brk1 + nckap1/nckap1l + cyfip1/cyfip2.
- The complex of wasf1 + abi2b/abi2a + brk1 + nckap1/nckap1l + cyfip1/cyfip2 activates arpc5b group.
- actb1/actb2 indirectly activates cdh2/127161065 [CDH2] and gabrr1 group (gabrr1, gabrr2b, gabrr3a, gabrr2a, gabra1, gabra6b, gabra3, gabra5, gabra2a, gabra6a, gabra4, gabrb3, gabrb1, gabrb2a, gabrd, gabrg2, gabrg1, gabrz, gabrzb, gabrp, gabrb4, 127155565 [GABRR], 127179839 [GABRR], 127175991 [GABRA], 127152452 [GABRB], 127167251 [GABRG]).
- pcdh12 group binds gabrr1 group.
- erbin inhibits shoc2.
- shoc2 activates rras group.
- pkp1a/pkp1b inhibits the complex of ywhaba group (ywhaba, ywhabb, ywhabl, ywhaqb, ywhaz, ywhaqa, ywhae2, ywhae1, ywhag1, ywhah, ywhag2) + yap1/wwtr1.
- pkp2 indirectly activates yap1/wwtr1.
- pcdh15b/pcdh15a binds cdh23.
- cdh23 binds ush1c/ush1ga/ush1gb.
- ush1c/ush1ga/ush1gb binds myo1ca group (myo1ca, myo1hb, myo1ha, myo1ea, myo1f, myo1b, myo1d, myo1cb, myo1eb, myo1g, myo7ab, myo7aa).
- cdh23 binds pcdh15b/pcdh15a.
- pcdh15b/pcdh15a binds the complex of lhfpl2a group (lhfpl2a, lhfpl3, lhfpl2b, lhfpl4a, lhfpl4b, lhfpl5b, lhfpl6, lhfpl5a, 127177240 [LHFPL]) + tmie + tmc6a group (tmc6a, tmc5, tmc2b, tmc1, tmc2a, tmc6b, tmc8, tmc4, 127168428 [TMC], 127170726 [TMC]) + cib2.
- wnt16 group activates the complex of lrp5/lrp6 + fzd9a group.
- The complex of lrp5/lrp6 + fzd9a group indirectly activates ctnnb1/127181728 [CTNNB1].
- ctnnb1/127181728 [CTNNB1] activates the complex of lef1 group + crebbpa group.
- The complex of zmp:0000001074/dsg2.1/127160464 [DSG2] + dsc2l binds the complex of pkp3a group (pkp3a, pkp3b, pkp1a, pkp1b, pkp2) + dspa/wu:fi04e12 + jupa/jupb.
- The complex of zmp:0000001074/dsg2.1/127160464 [DSG2] + dsc2l indirectly activates gja1a/gja1b and scn3b group (scn3b, scn1ba, scn1bb, scn2b, scn4bb, scn4ba, scn5lab, scn12aa, si:ch211-225p5.8).
- The complex of pkp3a group + dspa/wu:fi04e12 + jupa/jupb binds krt97 group (krt97, krt18a.1, krt18a.2, krt1-c5, krt18b, krt15, krt99, krt98, krt95, krt91, krt8, krt5, krt4, ngs, desmb, desma, vim, vimr1, viml, si:ch211-243g18.2, 127172652 [KRT1], 127172655 [KRT1], 127172657 [KRT1], 127172659 [KRT1], 127172660 [KRT1], 127173474 [KRT1], 127173476 [KRT1], krt1-19d, 127181504 [KRT1], 127181505 [KRT1], 127181506 [KRT1], si:dkey-222f2.1, zgc:158846, zgc:172323).
- jupa/jupb inhibits ctnnb1/127181728 [CTNNB1].
- celsr3 group (celsr3, celsr2, celsr1b, celsr1a) binds the complex of celsr3 group + vangl2/vangl1/127166411 [VANGL].
- fat2 group (fat2, fat1a, fat1b, fat3a, 127172413 [FAT1_3]) binds rerea/rereb, abi2b group (abi2b, abi2a, nckap1, nckap1l, cyfip1, cyfip2, brk1, wasf1) and evla group (evla, evlb, enah, vaspa, vaspb).
- vangl2/vangl1/127166411 [VANGL] activates prickle1a group (prickle1a, prickle1b, prickle2a, prickle3, prickle2b).
- wnt5b group (wnt5b, wnt5a, wnt11f2, wnt11) activates the complex of celsr3 group + fzd9a group.
- The complex of celsr3 group + fzd9a group activates the complex of dvl3a group + ankrd6b/ankrd6a.
- The complex of dvl3a group + ankrd6b/ankrd6a activates daam1a/daam2/daam1b.
- The complex of dvl3a group + ankrd6b/ankrd6a indirectly activates rac1b group.
- daam1a/daam2/daam1b dissociates from rhoac group.
- rhoac group indirectly activates mapk9 group (mapk9, mapk10, mapk8b, mapk8a).
- rac1b group indirectly activates mapk9 group.

## Genes
- wnt2ba (127167083): wingless-type MMTV integration site family, member 2Ba [K00182]
- wnt2bb (127169167): wingless-type MMTV integration site family, member 2Bb [K00182]
- wnt2 (127180919): protein Wnt-2 [K00182]
- wnt3a (127152730): protein Wnt-3a [K00312]
- wnt3 (127173697): proto-oncogene Wnt-3 [K00312]
- wnt4 (127173194): protein Wnt-4a [K00408]
- wnt4b (127178678): LOW QUALITY PROTEIN: wingless-type MMTV integration site family, member 4b [K00408]
- wnt5b (127164047): protein Wnt-5b isoform X1 [K00444]
- wnt5a (127170034): protein Wnt-5a [K00444]
- wnt6a (127166453): protein Wnt-6 isoform X1 [K00445]
- wnt6b (127170910): protein Wnt-6 [K00445]
- wnt7ab (127154959): protein Wnt-7a [K00572]
- wnt7bb (127157110): protein Wnt-7b isoform X1 [K00572]
- wnt7ba (127163714): protein Wnt-7b [K00572]
- wnt7aa (127173517): wingless-type MMTV integration site family, member 7Aa [K00572]
- wnt8b (127175379): protein Wnt-8b [K00714]
- wnt8a (127176573): protein Wnt-8a ORF1 isoform X1 [K00714]
- 127176574: protein Wnt-8a ORF2 [K00714]
- wnt9a (127152722): LOW QUALITY PROTEIN: protein Wnt-9a [K01064]
- wnt9b (127156470): protein Wnt-9b [K01064]
- wnt10b (127155085): protein Wnt-10b [K01357]
- wnt10a (127171021): protein Wnt-10a [K01357]
- wnt11f2 (127165705): protein Wnt-11 isoform X1 [K01384]
- wnt11 (127172543): protein Wnt-11 [K01384]
- wnt16 (127164296): protein Wnt-16 [K01558]
- apc (127171793): adenomatous polyposis coli protein isoform X1 [K02085]
- apc2 (127172975): LOW QUALITY PROTEIN: adenomatous polyposis coli protein 2 [K02085]
- ctnnb1 (127178294): catenin beta-1 isoform X1 [K02105]
- 127181728: catenin beta-1 [K02105]
- axin1 (127162714): axin-1 isoform X1 [K02157]
- fzd2 (127156637): frizzled-2 [K02235]
- fzd3b (127179501): frizzled-3b [K02329]
- fzd3a (127182779): frizzled-3a isoform X1 [K02329]
- dvl3a (127151930): segment polarity protein dishevelled homolog DVL-3a [K02353]
- dvl1a (127154482): segment polarity protein dishevelled homolog DVL-1 isoform X1 [K02353]
- dvl2 (127167630): segment polarity protein dishevelled homolog DVL-2 [K02353]
- dvl1b (127173264): segment polarity protein dishevelled homolog DVL-1b isoform X1 [K02353]
- 127180864: segment polarity protein dishevelled homolog DVL-3 [K02353]
- fzd4 (127177706): frizzled-4 [K02354]
- fzd8a (127155826): frizzled-8a [K02375]
- fzd5 (127170670): frizzled-5 [K02375]
- fzd8b (127175050): frizzled-8b [K02375]
- fzd6 (127178716): frizzled-6 isoform X1 [K02376]
- fzd7b (127166629): frizzled-7b [K02432]
- fzd7a (127171448): frizzled-7a [K02432]
- fzd1 (127178746): frizzled-1 [K02432]
- nfkb1 (127175896): nuclear factor NF-kappa-B p105 subunit isoform X1 [K02580]
- tcf7 (127152460): transcription factor 7 isoform X1 [K02620]
- hrasa (127156808): HRas proto-oncogene, GTPase a [K02833]
- hrasb (127168650): HRas proto-oncogene, GTPase b [K02833]
- fzd9a (127164782): frizzled-9 [K02842]
- fzd10 (127170202): frizzled-10 [K02842]
- fzd9b (127180899): frizzled-9b [K02842]
- lrp5 (127156641): low-density lipoprotein receptor-related protein 5 [K03068]
- lrp6 (127163889): low-density lipoprotein receptor-related protein 6 [K03068]
- gsk3bb (127170027): glycogen synthase kinase 3 beta, genome duplicate b [K03083; EC 2.7.11.26]
- gsk3ba (127170699): glycogen synthase kinase-3 beta isoform X1 [K03083; EC 2.7.11.26]
- wnt1 (127154336): protein Wnt-1 [K03209]
- 127156110: epidermal growth factor receptor [K04361; EC 2.7.10.1]
- egfra (127176285): epidermal growth factor receptor [K04361; EC 2.7.10.1]
- fgfr1a (127169481): fibroblast growth factor receptor 1-A isoform X1 [K04362; EC 2.7.10.1]
- fgfr1b (127172252): LOW QUALITY PROTEIN: fibroblast growth factor receptor 1b [K04362; EC 2.7.10.1]
- pdgfra (127183147): platelet-derived growth factor receptor alpha [K04363; EC 2.7.10.1]
- raf1a (127154571): raf-1 proto-oncogene, serine/threonine kinase a isoform X1 [K04366; EC 2.7.11.1]
- raf1b (127172884): RAF proto-oncogene serine/threonine-protein kinase [K04366; EC 2.7.11.1]
- map2k1 (127180735): LOW QUALITY PROTEIN: dual specificity mitogen-activated protein kinase kinase 1 [K04368; EC 2.7.12.2]
- map2k2b (127153291): dual specificity mitogen-activated protein kinase kinase 2b [K04369; EC 2.7.12.2]
- map2k2a (127153476): dual specificity mitogen-activated protein kinase kinase 2a [K04369; EC 2.7.12.2]
- mapk3 (127162808): mitogen-activated protein kinase 3 [K04371; EC 2.7.11.24]
- mapk1 (127164820): mitogen-activated protein kinase 1 [K04371; EC 2.7.11.24]
- axin2 (127163382): axin-2 [K04385]
- 127158366: ras-related C3 botulinum toxin substrate 1 [K04392]
- rac1b (127162984): ras-related C3 botulinum toxin substrate 1b [K04392]
- 127164254: ras-related C3 botulinum toxin substrate 1 [K04392]
- 127168243: ras-related C3 botulinum toxin substrate 1-like [K04392]
- rac1a (127174083): ras-related C3 botulinum toxin substrate 1 [K04392]
- 127178200: ras-related C3 botulinum toxin substrate 1-like [K04392]
- cdc42l2 (127154286): cell division cycle 42 like 2 [K04393]
- cdc42 (127173196): cell division control protein 42 homolog isoform X1 [K04393]
- cdc42l (127178154): cell division cycle 42, like [K04393]
- stk3 (127182233): serine/threonine-protein kinase 3 [K04412]
- taok1b (127152932): LOW QUALITY PROTEIN: serine/threonine-protein kinase TAO1-B [K04429; EC 2.7.11.1]
- taok2a (127162509): serine/threonine-protein kinase TAO2 isoform X1 [K04429; EC 2.7.11.1]
- taok3a (127165228): LOW QUALITY PROTEIN: serine/threonine-protein kinase TAO3 [K04429; EC 2.7.11.1]
- taok3b (127165606): LOW QUALITY PROTEIN: serine/threonine-protein kinase TAO3 [K04429; EC 2.7.11.1]
- taok2b (127173818): LOW QUALITY PROTEIN: serine/threonine-protein kinase TAO2 [K04429; EC 2.7.11.1]
- taok1a (127176905): serine/threonine-protein kinase TAO1 [K04429; EC 2.7.11.1]
- mapk9 (127152220): mitogen-activated protein kinase 9 [K04440; EC 2.7.11.24]
- mapk10 (127152675): mitogen-activated protein kinase 10 isoform X1 [K04440; EC 2.7.11.24]
- mapk8b (127173973): mitogen-activated protein kinase 8 isoform X1 [K04440; EC 2.7.11.24]
- mapk8a (127174909): mitogen-activated protein kinase 8 isoform X1 [K04440; EC 2.7.11.24]
- zgc:171775 (127154860): STKc_p38 domain-containing protein [K04441; EC 2.7.11.24]
- mapk12b (127160702): mitogen-activated protein kinase 12b [K04441; EC 2.7.11.24]
- mapk11 (127160703): mitogen-activated protein kinase 11 [K04441; EC 2.7.11.24]
- mapk13 (127169462): mitogen-activated protein kinase 13 [K04441; EC 2.7.11.24]
- mapk14a (127169667): mitogen-activated protein kinase 14A isoform X1 [K04441; EC 2.7.11.24]
- mapk14b (127173065): LOW QUALITY PROTEIN: mitogen-activated protein kinase 14B [K04441; EC 2.7.11.24]
- mapk12a (127180572): mitogen-activated protein kinase 12 [K04441; EC 2.7.11.24]
- chuk (127175327): inhibitor of nuclear factor kappa-B kinase subunit alpha [K04467; EC 2.7.11.10]
- tcf7l1b (127169871): transcription factor 7-like 1-B [K04490]
- tcf7l1a (127172457): transcription factor 7-like 1-A [K04490]
- tcf7l2 (127174150): transcription factor 7-like 2 isoform X1 [K04491]
- lef1 (127170696): lymphoid enhancer-binding factor 1 isoform X1 [K04492]
- crebbpa (127153462): CREB-binding protein isoform X1 [K04498; EC 2.3.1.48]
- crebbpb (127159023): CREB binding protein b isoform X1 [K04498; EC 2.3.1.48]
- ep300b (127163514): LOW QUALITY PROTEIN: histone acetyltransferase p300 [K04498; EC 2.3.1.48]
- ep300a (127174523): histone acetyltransferase p300 isoform X1 [K04498; EC 2.3.1.48]
- psen1 (127179713): presenilin-1 [K04505; EC 3.4.23.-]
- 127166411: vang-like protein 1 isoform X1 [K04510]
- vangl2 (127168834): vang-like protein 2 [K04510]
- vangl1 (127171384): vang-like protein 1 [K04510]
- prickle1a (127156716): prickle-like protein 1a [K04511]
- prickle1b (127164535): prickle-like protein 1b isoform X1 [K04511]
- prickle2a (127170019): prickle-like protein 2 isoform X1 [K04511]
- prickle3 (127170285): LOW QUALITY PROTEIN: prickle planar cell polarity protein 3 [K04511]
- prickle2b (127173152): prickle-like protein 2b isoform X1 [K04511]
- daam1a (127180158): disheveled-associated activator of morphogenesis 1 isoform X1 [K04512]
- daam2 (127180196): disheveled-associated activator of morphogenesis 2 isoform X1 [K04512]
- daam1b (127183137): disheveled-associated activator of morphogenesis 1b isoform X1 [K04512]
- rhoac (127154872): rho-related GTP-binding protein RhoA-C [K04513]
- 127157396: rho-related GTP-binding protein RhoA-B-like isoform X1 [K04513]
- rhoca (127166810): ras homolog family member Ca [K04513]
- rhoaa (127169411): rho-related GTP-binding protein RhoA-A [K04513]
- rhoab (127169606): rho-related GTP-binding protein RhoA-B [K04513]
- rock1 (127175390): rho-associated protein kinase 1 isoform X1 [K04514; EC 2.7.11.39]
- psen2 (127167920): presenilin-2 [K04522; EC 3.4.23.-]
- celsr1b (127156892): cadherin EGF LAG seven-pass G-type receptor 1 [K04600]
- celsr1a (127164577): cadherin EGF LAG seven-pass G-type receptor 1 isoform X1 [K04600]
- celsr2 (127153370): cadherin EGF LAG seven-pass G-type receptor 2 [K04601]
- celsr3 (127169471): LOW QUALITY PROTEIN: cadherin EGF LAG seven-pass G-type receptor 3 [K04602]
- nfkbiab (127179514): nuclear factor of kappa light polypeptide gene enhancer in B-cells inhibitor, alpha b [K04734]
- nfkbiaa (127183187): nuclear factor of kappa light polypeptide gene enhancer in B-cells inhibitor, alpha a [K04734]
- rela (127167944): transcription factor p65 [K04735]
- scn5lab (127155977): voltage-gated sodium channel type V alpha [K04838]
- scn12aa (127183167): voltage-gated sodium channel type V alpha [K04838]
- si:ch211-225p5.8 (127177945): voltage-gated sodium channel type I beta [K04845]
- scn1ba (127178532): voltage-gated sodium channel type I beta [K04845]
- scn1bb (127182266): voltage-gated sodium channel type I beta [K04845]
- scn2b (127177680): voltage-gated sodium channel type II beta [K04846]
- scn3b (127177190): voltage-gated sodium channel type III beta [K04847]
- scn4bb (127165720): voltage-gated sodium channel type IV beta [K04848]
- scn4ba (127177679): voltage-gated sodium channel type IV beta [K04848]
- erbb2 (127173720): receptor tyrosine-protein kinase erbB-2 [K05083; EC 2.7.10.1]
- igf1rb (127167905): LOW QUALITY PROTEIN: insulin-like growth factor 1b receptor [K05087; EC 2.7.10.1]
- igf1ra (127180463): insulin-like growth factor 1a receptor [K05087; EC 2.7.10.1]
- pdgfrb (127176102): platelet-derived growth factor receptor beta [K05089; EC 2.7.10.1]
- flt4 (127161708): vascular endothelial growth factor receptor 3 isoform X1 [K05097; EC 2.7.10.1]
- kdr (127183136): vascular endothelial growth factor receptor 2 [K05098; EC 2.7.10.1]
- met (127157122): hepatocyte growth factor receptor isoform X1 [K05099; EC 2.7.10.1]
- ryk (127167042): tyrosine-protein kinase RYK isoform X1 [K05128; EC 2.7.10.1]
- gabra1 (127152456): LOW QUALITY PROTEIN: gamma-aminobutyric acid receptor subunit alpha-1 [K05175]
- gabra6b (127152457): gamma-aminobutyric acid receptor subunit alpha-6 [K05175]
- gabra3 (127152495): gamma-aminobutyric acid receptor subunit alpha-3 [K05175]
- gabra5 (127167476): gamma-aminobutyric acid receptor subunit alpha-5 isoform X1 [K05175]
- gabra2a (127175608): gamma-aminobutyric acid receptor subunit alpha-2 [K05175]
- gabra6a (127175858): gamma-aminobutyric acid receptor subunit alpha-6a [K05175]
- gabra4 (127175990): gamma-aminobutyric acid receptor subunit alpha-4 [K05175]
- 127175991: gamma-aminobutyric acid receptor subunit alpha-2 [K05175]
- 127152452: gamma-aminobutyric acid receptor subunit beta-2 isoform X1 [K05181]
- gabrb3 (127167475): gamma-aminobutyric acid receptor subunit beta-3 isoform X1 [K05181]
- gabrb1 (127175124): gamma-aminobutyric acid receptor subunit beta-1 isoform X1 [K05181]
- gabrb2a (127175857): LOW QUALITY PROTEIN: gamma-aminobutyric acid receptor subunit beta-2a [K05181]
- gabrd (127169720): gamma-aminobutyric acid receptor subunit delta [K05184]
- gabrg2 (127152372): gamma-aminobutyric acid receptor subunit gamma-2 isoform X1 [K05186]
- 127167251: gamma-aminobutyric acid receptor subunit gamma-3 isoform X1 [K05186]
- gabrg1 (127175126): gamma-aminobutyric acid receptor subunit gamma-1 [K05186]
- gabrz (127174411): gamma-aminobutyric acid type A receptor subunit zeta [K05189]
- gabrzb (127175465): gamma-aminobutyric acid receptor subunit pi isoform X1 [K05189]
- gabrp (127176306): gamma-aminobutyric acid receptor subunit pi [K05189]
- 127155565: LOW QUALITY PROTEIN: gamma-aminobutyric acid receptor subunit rho-3 [K05190]
- gabrr1 (127161766): gamma-aminobutyric acid receptor subunit rho-1 [K05190]
- gabrr2b (127161768): gamma-aminobutyric acid receptor subunit rho-2 [K05190]
- gabrr3a (127172208): gamma-aminobutyric acid receptor subunit rho-3a [K05190]
- 127179839: gamma-aminobutyric acid receptor subunit rho-1 [K05190]
- gabrr2a (127180029): gamma-aminobutyric acid receptor subunit rho-2a [K05190]
- gabrb4 (127152494): gamma-aminobutyric acid receptor subunit beta-4 [K05192]
- rerea (127155235): arginine-glutamic acid dipeptide repeats protein isoform X1 [K05628]
- rereb (127167162): arginine-glutamic acid dipeptide repeats protein isoform X1 [K05628]
- 127157561: LOW QUALITY PROTEIN: B-cadherin-like [K05689]
- cdh31 (127167674): B-cadherin [K05689]
- ctnnd1 (127166730): catenin (cadherin-associated protein), delta 1 [K05690]
- ctnna2 (127163675): catenin alpha-2 isoform X1 [K05691]
- ctnna1 (127175875): catenin alpha-1 [K05691]
- actb1 (127157202): actin, cytoplasmic 1 [K05692]
- actb2 (127158359): actin, cytoplasmic 2 [K05692]
- actn1 (127175692): alpha-actinin-1 isoform X1 [K05699]
- actn4 (127176897): alpha-actinin-4 isoform X1 [K05699]
- vclb (127173669): vinculin b [K05700]
- vcla (127174878): vinculin a isoform X1 [K05700]
- tjp1b (127157045): tight junction protein ZO-1 isoform X1 [K05701]
- tjp1a (127168564): tight junction protein ZO-1 isoform X1 [K05701]
- afdna (127151826): afadin [K05702]
- ptk2ab (127178815): focal adhesion kinase 1 isoform X1 [K05725; EC 2.7.10.2]
- ptk2aa (127181451): protein tyrosine kinase 2aa isoform X1 [K05725; EC 2.7.10.2]
- vav2 (127153056): guanine nucleotide exchange factor VAV2 isoform X1 [K05730]
- vav3a (127155509): guanine nucleotide exchange factor VAV3 isoform X1 [K05730]
- 127164113: proto-oncogene vav-like isoform X1 [K05730]
- vav3b (127179977): guanine nucleotide exchange factor VAV3b isoform X1 [K05730]
- arhgap35b (127164967): rho GTPase-activating protein 35 [K05732]
- arhgap35a (127177429): rho GTPase-activating protein 35 isoform X1 [K05732]
- enah (127182791): enabled [K05746]
- cyfip1 (127166676): cytoplasmic FMR1-interacting protein 1 homolog [K05749]
- cyfip2 (127175966): cytoplasmic FMR1-interacting protein 2 isoform X1 [K05749]
- nckap1 (127170598): nck-associated protein 1 isoform X1 [K05750]
- nckap1l (127173529): nck-associated protein 1-like [K05750]
- abi2b (127166570): abl interactor 2b isoform X1 [K05751]
- abi2a (127170601): abl interactor 2a isoform X1 [K05751]
- brk1 (127172992): probable protein BRICK1 [K05752]
- wasf1 (127182622): actin-binding protein WASF1 isoform X1 [K05753]
- arpc5b (127151794): actin-related protein 2/3 complex subunit 5b [K05754]
- arpc5lb (127165620): actin related protein 2/3 complex, subunit 5-like, b isoform X1 [K05754]
- arpc5la (127170279): actin related protein 2/3 complex, subunit 5-like, a [K05754]
- arpc5a (127179829): actin-related protein 2/3 complex subunit 5a [K05754]
- arpc4 (127167186): actin-related protein 2/3 complex subunit 4 [K05755]
- arpc4l (127173336): actin related protein 2/3 complex, subunit 4, like [K05755]
- arpc3 (127152653): actin-related protein 2/3 complex subunit 3 [K05756]
- zgc:86896 (127156406): actin-related protein 2/3 complex subunit 1A-A [K05757]
- arpc1a (127162688): actin-related protein 2/3 complex subunit 1A [K05757]
- arpc1b (127162689): actin-related protein 2/3 complex subunit 1B [K05757]
- arpc2 (127171178): actin-related protein 2/3 complex subunit 2 [K05758]
- ptk2ba (127179473): protein-tyrosine kinase 2-beta isoform X1 [K05871; EC 2.7.10.2]
- ptk2bb (127183199): protein tyrosine kinase 2 beta, b [K05871; EC 2.7.10.2]
- pals1a (127179906): MAGUK p55 subfamily member 5 [K06091]
- 127167997: multiple PDZ domain protein [K06095]
- si:dkey-92j12.5 (127174043): multiple PDZ domain protein [K06095]
- amotl2a (127167006): angiomotin like [K06104]
- amotl1 (127177763): angiomotin like [K06104]
- amotl2b (127179452): angiomotin like [K06104]
- psenen (127157411): presenilin enhancer 2 [K06170]
- ncstn (127152585): nicastrin [K06171]
- aph1b (127168800): gamma-secretase subunit APH-1 [K06172]
- zgc:114200 (127172218): gamma-secretase subunit APH-1 [K06172]
- ppp1caa (127156016): protein phosphatase 1, catalytic subunit, alpha isozyme a [K06269; EC 3.1.3.16]
- ppp1cc (127165713): serine/threonine-protein phosphatase PP1-gamma catalytic subunit A [K06269; EC 3.1.3.16]
- 127168285: serine/threonine-protein phosphatase PP1-beta catalytic subunit [K06269; EC 3.1.3.16]
- ppp1cab (127174333): protein phosphatase 1, catalytic subunit, alpha isozyme b [K06269; EC 3.1.3.16]
- ppp1cb (127179450): serine/threonine-protein phosphatase PP1-beta catalytic subunit [K06269; EC 3.1.3.16]
- vaspa (127171831): vasodilator stimulated phosphoprotein a isoform X1 [K06274]
- vaspb (127180527): vasodilator-stimulated phosphoprotein isoform X1 [K06274]
- cdh5 (127168337): cadherin-5 [K06533]
- ywhae2 (127168119): tyrosine 3-monooxygenase/tryptophan 5-monooxygenase activation protein, epsilon polypeptide 2 isoform X1 [K06630]
- ywhae1 (127177265): tyrosine 3-monooxygenase/tryptophan 5-monooxygenase activation protein, epsilon polypeptide 1 isoform X1 [K06630]
- mob1bb (127152690): MOB kinase activator 1 [K06685]
- mob1a (127165237): MOB kinase activator 1 [K06685]
- mob1ba (127165971): MOB kinase activator 1 [K06685]
- si:ch1073-396h14.1 (127153704): disintegrin and metalloproteinase domain-containing protein 10 [K06704; EC 3.4.24.81]
- 127156647: disintegrin and metalloproteinase domain-containing protein 10 [K06704; EC 3.4.24.81]
- adam10a (127168228): disintegrin and metalloproteinase domain-containing protein 10 isoform X1 [K06704; EC 3.4.24.81]
- 127161065: cadherin-2-like [K06736]
- cdh2 (127182698): cadherin-2 [K06736]
- cdh4 (127173317): cadherin 4, type 1, R-cadherin [K06797]
- 127155422: cadherin 7, type 2 [K06799]
- cdh7a (127176763): cadherin 7, type 2 [K06799]
- cdh10a (127154380): cadherin 10, type 2, T2-cadherin [K06802]
- 127174426: cadherin 10, type 2, T2-cadherin [K06802]
- cdh11 (127168068): cadherin 11, type 2, OB-cadherin [K06803]
- cdh12b (127174275): cadherin 12, type 2, N-cadherin 2 [K06804]
- cdh12a (127177600): cadherin 12, type 2, N-cadherin 2 [K06804]
- 127174365: cadherin 18, type 2 [K06805]
- cdh13 (127181036): cadherin 13, H-cadherin [K06808]
- cdh15 (127168558): cadherin 15, M-cadherin [K06809]
- cdh16 (127168568): cadherin 16, KSP-cadherin [K06810]
- cdh17 (127178234): cadherin 17, LI cadherin [K06811]
- cdh22 (127166769): cadherin 22 [K06812]
- cdh23 (127174674): cadherin 23 [K06813]
- ikbkb (127169911): inhibitor of nuclear factor kappa-B kinase subunit beta [K07209; EC 2.7.11.10]
- ikbkg (127155107): NF-kappa-B essential modulator isoform X1 [K07210]
- gja1a (127179266): gap junction alpha-1 protein [K07372]
- gja1b (127182699): gap junction alpha-1 protein [K07372]
- 127160464: desmoglein 2 [K07597]
- zmp:0000001074 (127183135): desmoglein 2 [K07597]
- dsg2.1 (127183425): desmoglein 2 [K07597]
- dsc2l (127183426): desmocollin 2-like protein [K07601]
- krt97 (127153330): keratin 97 [K07604]
- krt18a.1 (127154789): keratin, type I cytoskeletal 18 [K07604]
- krt18a.2 (127154790): keratin, type I cytoskeletal 18 [K07604]
- krt1-c5 (127164777): keratin, type 1, gene c5 [K07604]
- krt18b (127167211): keratin, type I cytoskeletal 18b isoform X1 [K07604]
- si:ch211-243g18.2 (127172499): keratin, type I cytoskeletal 18 [K07604]
- 127172652: keratin, type I cytoskeletal 13-like [K07604]
- krt15 (127172653): keratin, type I cytoskeletal 15 [K07604]
- krt99 (127172654): keratin 99 [K07604]
- 127172655: keratin, type I cytoskeletal 19-like [K07604]
- 127172657: keratin, type I cytoskeletal 19-like [K07604]
- 127172659: keratin, type I cytoskeletal 15-like [K07604]
- 127172660: keratin, type I cytoskeletal 13-like [K07604]
- krt98 (127172661): keratin 98 [K07604]
- krt95 (127173374): keratin 95 [K07604]
- 127173474: keratin, type I cytoskeletal 19-like [K07604]
- 127173476: keratin, type I cytoskeletal 19 [K07604]
- krt1-19d (127181306): keratin, type I cytoskeletal 13 [K07604]
- krt91 (127181502): LOW QUALITY PROTEIN: keratin 91 [K07604]
- 127181504: keratin, type I cytoskeletal 13-like [K07604]
- 127181505: keratin, type I cytoskeletal 13-like [K07604]
- 127181506: keratin, type I cytoskeletal 13-like [K07604]
- si:dkey-222f2.1 (127153279): keratin, type II cytoskeletal 8 [K07605]
- krt8 (127154762): keratin, type II cytoskeletal 8 [K07605]
- krt5 (127154858): keratin, type II cytoskeletal 5 [K07605]
- krt4 (127166555): keratin, type II cytoskeletal 4 isoform X1 [K07605]
- zgc:158846 (127166556): keratin, type II cytoskeletal 8 [K07605]
- vim (127155991): vimentin [K07606]
- vimr1 (127162108): vimentin isoform X1 [K07606]
- viml (127178817): vimentin like [K07606]
- ngs (127163760): notochord granular surface isoform X1 [K07610]
- desmb (127166451): desmin b [K07610]
- desma (127171252): desmin a isoform X1 [K07610]
- zgc:172323 (127177990): glial fibrillary acidic protein [K07610]
- kras (127156990): GTPase KRas isoform X1 [K07827]
- zgc:55558 (127160738): GTPase KRas [K07827]
- nras (127169998): GTPase NRas [K07828]
- rras (127163541): ras-related protein R-Ras [K07830]
- rras2 (127168689): ras-related protein R-Ras2 [K07830]
- mrasb (127153332): ras-related protein M-Ras [K07831]
- mrasa (127170844): ras-related protein M-Ras [K07831]
- rac2 (127163181): ras-related C3 botulinum toxin substrate 2 [K07860]
- rac3a (127163279): ras-related C3 botulinum toxin substrate 3a [K07861]
- rac3b (127174070): ras-related C3 botulinum toxin substrate 3b [K07861]
- lats1 (127161761): serine/threonine-protein kinase LATS1 isoform X1 [K08791; EC 2.7.11.1]
- lats2 (127170594): serine/threonine-protein kinase LATS2 [K08791; EC 2.7.11.1]
- csnk1a1 (127175866): casein kinase I isoform X1 [K08957; EC 2.7.11.1]
- tead3a (127155016): transcriptional enhancer factor TEF-5 isoform X1 [K09448]
- 127156488: transcriptional enhancer factor [K09448]
- tead1a (127156830): transcriptional enhancer factor TEF-1a isoform X1 [K09448]
- tead3b (127166907): TEA domain family member 3 b isoform X1 [K09448]
- tead1b (127168076): transcriptional enhancer factor TEF-1 isoform X1 [K09448]
- jupa (127172646): junction plakoglobin a [K10056]
- jupb (127181755): junction plakoglobin isoform X1 [K10056]
- myo1ca (127164969): unconventional myosin-Ic isoform X1 [K10356]
- myo1hb (127165594): unconventional myosin-Ih isoform X1 [K10356]
- myo1ha (127165643): LOW QUALITY PROTEIN: unconventional myosin-Ih [K10356]
- myo1ea (127168249): unconventional myosin-Ie isoform X1 [K10356]
- myo1f (127169807): unconventional myosin-If [K10356]
- myo1b (127170930): unconventional myosin-Ib isoform X1 [K10356]
- myo1d (127174449): unconventional myosin-Id [K10356]
- myo1cb (127177097): myosin Ic, paralog b isoform X1 [K10356]
- myo1eb (127178957): myosin IEb [K10356]
- myo1g (127181628): unconventional myosin-Ig isoform X1 [K10356]
- myo7ab (127152540): unconventional myosin-VIIa isoform X1 [K10359]
- myo7aa (127180739): LOW QUALITY PROTEIN: myosin VIIAa [K10359]
- 127179878: formin-1 isoform X1 [K10367]
- dspa (127177511): desmoplakin-A isoform X1 [K10381]
- wu:fi04e12 (127182870): desmoplakin-B isoform X1 [K10381]
- pkp1a (127155133): plakophilin-1 [K10387]
- pkp1b (127167274): plakophilin-1 [K10387]
- pkp2 (127164478): plakophilin 2 [K12642]
- erbin (127172591): erbb2-interacting protein [K12796]
- ppp1r1b (127181362): protein phosphatase 1 regulatory subunit 1B [K15494]
- ywhaba (127166700): 14-3-3 protein beta/alpha-A [K16197]
- ywhabb (127169359): 14-3-3 protein beta/alpha-B [K16197]
- ywhabl (127178495): tyrosine 3-monooxygenase/tryptophan 5-monooxygenase activation protein, beta polypeptide like [K16197]
- ywhaqb (127179932): tyrosine 3-monooxygenase/tryptophan 5-monooxygenase activation protein, theta polypeptide b [K16197]
- ywhaz (127181854): 14-3-3 protein zeta/delta [K16197]
- ywhaqa (127182953): tyrosine 3-monooxygenase/tryptophan 5-monooxygenase activation protein, theta polypeptide a [K16197]
- ywhag1 (127165588): 14-3-3 protein gamma-1 [K16198]
- ywhah (127171719): 14-3-3 protein eta [K16198]
- ywhag2 (127177433): 14-3-3 protein gamma-B [K16198]
- pcdh2a39 (127159951): protocadherin alpha [K16493]
- 127171680: protocadherin alpha [K16493]
- 127171683: protocadherin beta [K16494]
- 127166460: protocadherin delta 1 [K16498]
- pcdh7a (127167778): protocadherin delta 1 [K16498]
- pcdh7b (127168127): protocadherin delta 1 [K16498]
- pcdh1a (127172278): protocadherin delta 1 [K16498]
- pcdh20 (127173510): protocadherin delta 1 [K16498]
- pcdh20l (127176034): protocadherin delta 1 [K16498]
- pcdh11 (127176170): protocadherin delta 1 [K16498]
- pcdh1b (127176515): protocadherin delta 1 [K16498]
- pcdh12 (127161720): protocadherin 12/17/18, delta 2 [K16499]
- pcdh10a (127165366): protocadherin 12/17/18, delta 2 [K16499]
- 127168747: protocadherin 12/17/18, delta 2 [K16499]
- pcdh18a (127170363): protocadherin 12/17/18, delta 2 [K16499]
- pcdh8.2 (127170489): protocadherin 12/17/18, delta 2 [K16499]
- pcdh8.1 (127171363): protocadherin 12/17/18, delta 2 [K16499]
- 127172469: protocadherin 12/17/18, delta 2 [K16499]
- pcdh17 (127173208): protocadherin 12/17/18, delta 2 [K16499]
- si:ch73-233f7.1 (127175970): protocadherin 12/17/18, delta 2 [K16499]
- pcdh19 (127176133): protocadherin 12/17/18, delta 2 [K16499, K28837]
- pcdh10b (127176345): protocadherin 12/17/18, delta 2 [K16499]
- pcdh18b (127176567): protocadherin 12/17/18, delta 2 [K16499]
- pcdh15b (127174185): protocadherin-15 [K16500]
- pcdh15a (127174718): protocadherin-15 [K16500]
- 127172413: protocadherin Fat 3 [K16506]
- fat2 (127175880): protocadherin Fat 2 [K16506]
- fat1a (127175930): protocadherin Fat 1a isoform X1 [K16506]
- fat1b (127176362): protocadherin Fat 1 [K16506]
- fat3a (127177010): protocadherin Fat 3a isoform X1 [K16506]
- dchs1b (127172490): protocadherin-16/23 [K16507]
- dchs1a (127177323): protocadherin-16/23 [K16507]
- dchs2 (127179222): protocadherin-16/23 [K16507]
- ajuba (127168868): LIM domain-containing protein [K16682]
- limd1a (127178269): LIM domain-containing protein [K16682]
- wtip (127180427): LIM domain-containing protein [K16682]
- nf2b (127152244): LOW QUALITY PROTEIN: NF2, moesin-ezrin-radixin like (MERLIN) tumor suppressor b [K16684]
- 127157654: merlin-like [K16684]
- wwc1 (127152131): protein KIBRA [K16685]
- sav1 (127175554): scaffold protein salvador [K16686]
- yap1 (127180765): transcriptional coactivator YAP1 [K16687]
- wwtr1 (127153604): WW domain-containing transcription regulator protein 1 [K16820]
- zgc:101810 (127168026): actin-related protein 2 [K17260]
- actr2b (127174872): actin-related protein 2-B [K17260]
- actr2a (127183134): actin-related protein 2-A [K17260]
- rock2a (127175639): rho-associated protein kinase 2 isoform X1 [K17388; EC 2.7.11.39]
- rock2b (127183479): rho-associated protein kinase 2b isoform X1 [K17388; EC 2.7.11.39]
- actr3b (127155699): actin-related protein 3B isoform X1 [K18584]
- actr3 (127157239): actin-related protein 3 [K18584]
- shoc2 (127153569): leucine-rich repeat protein SHOC2 [K19613]
- ankrd6b (127161764): ankyrin repeat domain-containing protein 6 [K21435]
- ankrd6a (127180028): ankyrin repeat domain-containing protein 6 [K21435]
- ush1c (127156201): harmonin [K21877]
- ush1ga (127162703): Usher syndrome type-1G protein [K21878]
- ush1gb (127174162): Usher syndrome type-1G protein [K21878]
- tmc6a (127162340): transmembrane channel-like protein 6 [K21988]
- tmc5 (127163440): transmembrane channel-like protein 5 [K21988]
- tmc2b (127164737): transmembrane channel-like protein 2-B [K21988]
- tmc1 (127164738): transmembrane channel-like protein 1 [K21988]
- tmc2a (127165776): transmembrane channel-like protein 2-A [K21988]
- 127168428: transmembrane channel-like protein 3 [K21988]
- 127170726: transmembrane channel-like protein 7 [K21988]
- tmc6b (127172863): transmembrane channel-like protein 6b isoform X1 [K21988]
- tmc8 (127172865): transmembrane channel-like protein 7 [K21988]
- tmc4 (127178820): LOW QUALITY PROTEIN: transmembrane channel-like protein 7 [K21988]
- cdh26.1 (127155118): cadherin 26 [K22658]
- lima1a (127154994): LIM domain and actin-binding protein 1a [K23026]
- lima1b (127161314): LIM domain and actin-binding protein 1 isoform X1 [K23026]
- evla (127179414): Ena/VASP-like protein [K23487]
- evlb (127183358): Ena/VASP-like protein [K23487]
- ctnnd2a (127156067): LOW QUALITY PROTEIN: catenin delta-2 [K23491]
- ctnnd2b (127178413): catenin delta-2b isoform X1 [K23491]
- cib2 (127157109): calcium and integrin-binding protein 2 [K23837]
- lhfpl2a (127162096): LHFPL tetraspan subfamily member 2a protein [K23893]
- lhfpl3 (127163989): LHFPL tetraspan subfamily member 3 protein [K23893]
- lhfpl2b (127164680): LHFPL tetraspan subfamily member 2b [K23893]
- lhfpl4a (127166727): LHFPL tetraspan subfamily member 3 protein isoform X1 [K23893]
- lhfpl4b (127169602): LHFPL tetraspan subfamily member 3 protein [K23893]
- lhfpl5b (127170069): LHFPL tetraspan subfamily member 5b [K23893]
- lhfpl6 (127172503): LHFPL tetraspan subfamily member 6 protein [K23893]
- lhfpl5a (127173069): LHFPL tetraspan subfamily member 5 protein [K23893]
- 127177240: LHFPL tetraspan subfamily member 6 protein isoform X1 [K23893]
- tmie (127153943): transmembrane inner ear expressed protein [K23907]
- pkp3a (127156914): plakophilin 3 [K28841]
- pkp3b (127168292): plakophilin 3 [K28841]
